Guanine degradation in Oryctes borbonicus

Class: Purine metabolism. Proteins placed by automatic annotation (unreviewed entries).

Sub-pathway: xanthine from guanine
Step 1 of 1: guanine deaminase (EC 3.5.4.3). Genes: AMK59_1143 (A0A0T6BBR0)
  guanine + H2O + H(+) = xanthine + NH4(+) [RHEA:14665]
